N(7)-methylguanine-tRNA biosynthesis in Actinopolyspora biskrensis

Class: tRNA modification. Proteins placed by automatic annotation (unreviewed entries).

Member: tRNA (guanine(46)-N(7))-methyltransferase (EC 2.1.1.33). Genes: trmB (FHR84_002211, A0A852Z5M7)
  guanosine(46) in tRNA + S-adenosyl-L-methionine = N(7)-methylguanosine(46) in tRNA + S-adenosyl-L-homocysteine [RHEA:42708]
